Vitamin B6 metabolism - Nestor notabilis (Kea)
KEGG pathway nnt00750
Organism: Nestor notabilis (Kea) (Eukaryotes > Animals > Birds > Psittaciformes)
Projected from a reference pathway through KEGG orthologs, so not all of it need apply to this organism.
Class: Metabolism > Metabolism of cofactors and vitamins

[Reactions]
  2-Oxo-3-hydroxy-4-phosphobutanoate <=> O-Phospho-4-hydroxy-L-threonine. O-Phospho-4-hydroxy-L-threonine + 2-Oxoglutarate <=> 2-Oxo-3-hydroxy-4-phosphobutanoate + L-Glutamate (R05085, EC 2.6.1.52). Catalysed by phosphoserine aminotransferase: PSAT1 (104403525).
  Pyridoxal => Pyridoxal phosphate. ATP + Pyridoxal <=> ADP + Pyridoxal phosphate (R00174, EC 2.7.1.35). Catalysed by pyridoxine kinase: PDXK (104400035).
  Pyridoxal phosphate => Pyridoxal. Pyridoxal phosphate + H2O <=> Pyridoxal + Orthophosphate (R00173, EC 3.1.3.74). Catalysed by pyridoxal phosphate phosphatase PHOSPHO2: PHOSPHO2 (104398998).
  Pyridoxal => 4-Pyridoxate. Pyridoxal + Oxygen + H2O <=> 4-Pyridoxate + Hydrogen peroxide (R01709, EC 1.2.3.1). Catalysed by aldehyde oxidase: 104399881.
  Pyridoxine => Pyridoxine phosphate. ATP + Pyridoxine <=> ADP + Pyridoxine phosphate (R01909, EC 2.7.1.35). Catalysed by pyridoxine kinase: PDXK.
  Pyridoxine phosphate => Pyridoxine. Pyridoxine + Orthophosphate <=> Pyridoxine phosphate + H2O (R01911, EC 3.1.3.74). Catalysed by pyridoxal phosphate phosphatase PHOSPHO2: PHOSPHO2.
  Pyridoxamine => Pyridoxamine phosphate. ATP + Pyridoxamine <=> ADP + Pyridoxamine phosphate (R02493, EC 2.7.1.35). Catalysed by pyridoxine kinase: PDXK.
  Pyridoxamine phosphate => Pyridoxamine. Pyridoxamine + Orthophosphate <=> Pyridoxamine phosphate + H2O (R02494, EC 3.1.3.74). Catalysed by pyridoxal phosphate phosphatase PHOSPHO2: PHOSPHO2.
